# Lipopolysaccharide biosynthesis - Prochlorococcus marinus MIT 9303
KEGG pathway pmf00540
Organism: Prochlorococcus marinus MIT 9303 (Prokaryotes > Bacteria > Cyanobacteriota > Prochlorococcus)
The steps and any description are KEGG's general ones. This genome's genes are matched to them by orthology.
Class: Metabolism > Glycan biosynthesis and metabolism

Lipopolysaccharide (LPS) is the major component of the outer membrane of Gram-negative bacteria consisting of three domains: a hydrophobic anchor called lipid A, a non-repeating core oligosaccharide (OS) and a repetitive glycan polymer called O-antigen or O-polysaccharide (O-PS). The enzymes for the biosynthesis of lipid A are well conserved among Gram-negative bacterial species. The core OS connecting lipid A with O-antigen is divided into inner and outer parts. Five core types, K-12 and R1-R4, are identified in Escherichia coli, with the common inner part composed of Kdo (ketodeoxyoctulosonic acid) and Hep (heptose) residues and the outer part made of various sugar residues. O-antigen is the most variable part used for serotyping of pathogenic Escherichia coli, where about 170 types are known. All three domains are involved in toxicity, pathogenicity, antimicrobial resistance and other activities.

Reactions:
UDP-N-acetyl-alpha-D-glucosamine => UDP-3-O-(3-hydroxytetradecanoyl)-N-acetylglucosamine. (3R)-3-Hydroxytetradecanoyl-[acyl-carrier protein] + UDP-N-acetyl-alpha-D-glucosamine <=> Acyl-carrier protein + UDP-3-O-(3-hydroxytetradecanoyl)-N-acetylglucosamine (R04567, EC 2.3.1.129). Catalysed by UDP-N-acetylglucosamine acyltransferase: lpxA (P9303_05521).
UDP-3-O-(3-hydroxytetradecanoyl)-N-acetylglucosamine => UDP-3-O-(3-hydroxytetradecanoyl)-D-glucosamine. UDP-3-O-(3-hydroxytetradecanoyl)-N-acetylglucosamine + H2O <=> UDP-3-O-(3-hydroxytetradecanoyl)-D-glucosamine + Acetate (R04587, EC 3.5.1.108). Catalysed by UDP-3-O-[3-hydroxymyristoyl] N-acetylglucosamine deacetylase: lpxC (P9303_05501).
UDP-3-O-(3-hydroxytetradecanoyl)-D-glucosamine => UDP-2,3-bis(3-hydroxytetradecanoyl)glucosamine. UDP-3-O-(3-hydroxytetradecanoyl)-D-glucosamine + (3R)-3-Hydroxytetradecanoyl-[acyl-carrier protein] <=> UDP-2,3-bis(3-hydroxytetradecanoyl)glucosamine + Acyl-carrier protein (R04550, EC 2.3.1.191). Catalysed by UDP-3-O-[3-hydroxymyristoyl] glucosamine N-acyltransferase: lpxD (P9303_17351).
UDP-2,3-bis(3-hydroxytetradecanoyl)glucosamine + Lipid X => Lipid A disaccharide. UDP-2,3-bis(3-hydroxytetradecanoyl)glucosamine + Lipid X <=> UDP + Lipid A disaccharide (R04606, EC 2.4.1.182). Catalysed by lipid-A-disaccharide synthase: lpxB (P9303_05531).
